Arginine biosynthesis - Anaplasma marginale Florida
KEGG pathway amf00220
Organism: Anaplasma marginale Florida (Prokaryotes > Bacteria > Alphaproteobacteria > Anaplasma)
Genes are placed on KEGG's reference pathway by orthology. The organism may not use every step.
Class: Metabolism > Amino acid metabolism

Ornithine-ammonia cycle (module M00978, partly present):
1. Ammonia => L-Glutamine. ATP + L-Glutamate + Ammonia <=> ADP + Orthophosphate + L-Glutamine (R00253, EC 6.3.1.2). Catalysed by glutamine synthetase: glnA (AMF_162), glnA (AMF_907).
2. L-Glutamine => Carbamoyl phosphate. 2 ATP + L-Glutamine + HCO3- + H2O <=> 2 ADP + Orthophosphate + L-Glutamate + Carbamoyl phosphate (R00575, EC 6.3.5.5). Catalysed by carbamoyl-phosphate synthase large subunit: carB (AMF_716); carbamoyl-phosphate synthase small subunit: carA (AMF_595).
3. Carbamoyl phosphate => L-Citrulline. Carbamoyl phosphate + L-Ornithine <=> Orthophosphate + L-Citrulline (R01398, EC 2.1.3.3). Catalysed by ornithine carbamoyltransferase: argF (AMF_916).
4. L-Citrulline => N-(L-Arginino)succinate. Reaction R01954. No gene is listed for this step.
5. N-(L-Arginino)succinate => L-Arginine. Reaction R01086. No gene is listed for this step.
6. L-Arginine => CO2 + Ammonia. Reaction R13308. No gene is listed for this step.

Further reactions:
N-Acetyl-L-glutamate => N-Acetyl-L-glutamate 5-phosphate. ATP + N-Acetyl-L-glutamate <=> ADP + N-Acetyl-L-glutamate 5-phosphate (R02649, EC 2.7.2.8). Catalysed by acetylglutamate kinase: agk (AMF_565).
N-Acetyl-L-glutamate 5-semialdehyde => N-Acetylornithine. N-Acetylornithine + 2-Oxoglutarate <=> N-Acetyl-L-glutamate 5-semialdehyde + L-Glutamate (R02283, EC 2.6.1.11). Catalysed by acetylornithine/N-succinyldiaminopimelate aminotransferase: argD (AMF_243).
L-Glutamate <=> Ammonia. L-Glutamate + NAD+ + H2O <=> 2-Oxoglutarate + Ammonia + NADH + H+ (R00243, EC 1.4.1.2). Catalysed by glutamate dehydrogenase: gdh (AMF_352).
L-Glutamine => Ammonia. L-Glutamine + H2O <=> L-Glutamate + Ammonia (R00256, EC 3.5.1.2, 6.3.5.5). Catalysed by carbamoyl-phosphate synthase large subunit: carB; carbamoyl-phosphate synthase small subunit: carA; phosphoribosylformylglycinamidine synthase subunit PurQ / glutaminase: purQ (AMF_736).
2-Oxoglutarate => L-Glutamate. L-Aspartate + 2-Oxoglutarate <=> Oxaloacetate + L-Glutamate (R00355, EC 2.6.1.1). Catalysed by aspartate aminotransferase: aatA (AMF_382).
